TRNA-queuosine biosynthesis in Clostridium manihotivorum

Class: tRNA modification. Proteins placed by automatic annotation (unreviewed entries).

Member: tRNA-guanosine(34) preQ1 transglycosylase (EC 2.4.2.29). Genes: tgt (C1I91_09780, A0A410DS59)
  7-aminomethyl-7-carbaguanine + guanosine(34) in tRNA = 7-aminomethyl-7-carbaguanosine(34) in tRNA + guanine [RHEA:24104]
Member: S-adenosylmethionine:tRNA ribosyltransferase-isomerase (EC 2.4.99.17). Genes: queA (C1I91_09775, A0A410DS89)
  7-aminomethyl-7-carbaguanosine(34) in tRNA + S-adenosyl-L-methionine = epoxyqueuosine(34) in tRNA + adenine + L-methionine + 2 H(+) [RHEA:32155]
